Organism: Rattus norvegicus (translated from human by orthology)

Regulation collected from pathway and interaction resources:
1. Phosphorylation at Ser20 by Akt1 [PhosphoSite, Reactome, SIGNOR; PMID 18573912]

Target: Cby1
Identifier: Q8K4I6
Protein name: Protein chibby homolog 1